A KEGG organism pathway
Organism: Metapseudomonas resinovorans (Prokaryotes > Bacteria > other Gammaproteobacteria > Metapseudomonas)
Derived from the reference map by orthology, which does not show that the pathway is active here.

Reaction sequence 1:
1) D-Glucose 1-phosphate => dTDP-glucose. dTTP + D-Glucose 1-phosphate <=> Diphosphate + dTDP-glucose (R02328, EC 2.7.7.24). Catalysed by glucose-1-phosphate thymidylyltransferase: rmlA (PCA10_53830).
2) dTDP-glucose => dTDP-4-oxo-6-deoxy-D-glucose. dTDP-glucose <=> dTDP-4-oxo-6-deoxy-D-glucose + H2O (R06513, EC 4.2.1.46). Catalysed by dTDP-glucose 4,6-dehydratase: rmlB (PCA10_53820).
3) dTDP-4-oxo-6-deoxy-D-glucose <=> dTDP-4-dehydro-beta-L-rhamnose (R06514, EC 5.1.3.13). Catalysed by dTDP-4-dehydrorhamnose 3,5-epimerase: rmlC (PCA10_53840).
4) dTDP-4-dehydro-beta-L-rhamnose => dTDP-L-rhamnose. dTDP-L-rhamnose + NADP+ <=> dTDP-4-dehydro-beta-L-rhamnose + NADPH + H+ (R02777, EC 1.1.1.133). Catalysed by dTDP-4-dehydrorhamnose reductase: PCA10_06610, rmlD (PCA10_53850).

Further reactions:
  D-Glucose 1-phosphate <=> D-Glucose 6-phosphate (R08639, EC 5.4.2.2). Catalysed by phosphomannomutase / phosphoglucomutase: algC (PCA10_55240).
  1D-myo-Inositol 3-phosphate => myo-Inositol. 1D-myo-Inositol 3-phosphate + H2O <=> myo-Inositol + Orthophosphate (R01187, EC 3.1.3.25). Catalysed by myo-inositol-1(or 4)-monophosphatase: suhB (PCA10_11300).

This pathway is Streptomycin biosynthesis - Metapseudomonas resinovorans.
KEGG pathway pre00521
Class: Metabolism > Biosynthesis of other secondary metabolites

Streptomycin is an aminocyclitol-aminoglycoside antibiotic produced by Streptomyces griseus. Streptomycin consists of aminocyclitol (streptidine), 6-deoxyhexose (streptose), and N-methyl-L-glucosamine moieties, which are formed by independent biosynthetic pathways. All of the moieties are derived from D-glucose. The streptidine moiety is synthesized via myo-inositol, which is then oxidized at C-1 and transaminated to give scyllo-inosamine. After phosphorylation, the compound is transamidinated by arginine. The same procedure is repeated at the C-3 position. The streptose moiety is made from D-glucose via a dTDP-glucose pathway. The exact biosynthetic route for the N-methyl-L-glucosamine moiety is unknown, though the biosynthetic gene cluster have been proposed.

Modules complete in this genome:
  dTDP-L-Rha biosynthesis, Glc-1P => dTDP-L-Rha (M00793)
